A KEGG organism pathway
Organism: Glutamicibacter protophormiae (Prokaryotes > Bacteria > Actinomycetota > Glutamicibacter)
Genes are placed on KEGG's reference pathway by orthology. The organism may not use every step.
Only part of this genome's gene assignments is listed here.

## Genes
  ligA (JQN66_04470): NAD-dependent DNA ligase LigA [K01972; EC 6.5.1.2]
  polA (JQN66_10155): DNA polymerase I [K02335; EC 2.7.7.7]
  pcrA (JQN66_03130): DNA helicase PcrA [K03657; EC 5.6.2.4]
  JQN66_11155: ATP-dependent DNA helicase UvrD2 [K03657; EC 5.6.2.4]
  JQN66_11170: ATP-dependent helicase [K03657; EC 5.6.2.4]
  uvrA (JQN66_09980): excinuclease ABC subunit A [K03701]
  uvrB (JQN66_10075): excinuclease ABC subunit B [K03702]
  uvrC (JQN66_09965): excinuclease ABC subunit C [K03703]
  mfd (JQN66_04295): transcription-repair coupling factor [K03723; EC 5.6.2.4]

The pathway described above: Nucleotide excision repair - Glutamicibacter protophormiae
KEGG pathway gpr03420
Class: Genetic Information Processing > Replication and repair

Nucleotide excision repair (NER) is a mechanism to recognize and repair bulky DNA damage caused by compounds, environmental carcinogens, and exposure to UV-light. In humans hereditary defects in the NER pathway are linked to at least three diseases: xeroderma pigmentosum (XP), Cockayne syndrome (CS), and trichothiodystrophy (TTD). The repair of damaged DNA involves at least 30 polypeptides within two different sub-pathways of NER known as transcription-coupled repair (TCR-NER) and global genome repair (GGR-NER). TCR refers to the expedited repair of lesions located in the actively transcribed strand of genes by RNA polymerase II (RNAP II). In GGR-NER the first step of damage recognition involves XPC-hHR23B complex together with XPE complex (in prokaryotes, uvrAB complex). The following steps of GGR-NER and TCR-NER are similar.
